Organism: Gossypium hirsutum
Source: MapMan bin assignment (PLAZA 5.0)

Regulatory protein (8):
Gohir.A05G114400, Gohir.A02G093900, Gohir.D10G002700, Gohir.A10G002700, Gohir.D02G111800, Gohir.1Z049455, Gohir.A06G112502, Gohir.D05G114700

Regulatory protein (2):
Gohir.A05G283200, Gohir.D05G284200

MapMan bin: Cell wall organisation > cellulose > cellulose synthase complex (CSC) > CSC trafficking
Identifier: 21.1.1.3
Parent bin: Cell wall organisation > cellulose > cellulose synthase complex (CSC)
Child terms with annotated genes: Cell wall organisation > cellulose > cellulose synthase complex (CSC) > CSC trafficking > regulatory protein (SHOU4) (8); Cell wall organisation > cellulose > cellulose synthase complex (CSC) > CSC trafficking > regulatory protein (PATROL1) (2)
